6 > 1 > 1 > 1
Solanum tuberosum, MapMan bin assignment (Mercator4 v7, UniTato)

Identifier: 6.1.1.1
Parent bin: Nucleotide metabolism > purines > ribonucleotide (RN) anabolism

Genes assigned to this bin (2):
- Soltu.DM.01G050370
- Soltu.DM.01G029560
